Organism: Lupinus albus
Source: MapMan bin assignment (PLAZA 5.0)

Genes assigned to this bin (4):
Lalb_Chr01g0018271 Lalb_Chr08g0232801 Lalb_Chr11g0073951 Lalb_Chr23g0276131

MapMan bin: Protein translocation > endoplasmic reticulum > co-translational insertion system > accessory component Sec63
Identifier: 23.3.1.5
Parent bin: Protein translocation > endoplasmic reticulum > co-translational insertion system
